RNA biosynthesis > organelle machinery > RNA polymerase activities > plastid-encoded RNA polymerase (PEP) complex > regulatory co-factor components > component TAC18
Asparagus officinalis, MapMan bin assignment (PLAZA 5.0)

Identifier: 15.6.1.2.3.8
Parent bin: RNA biosynthesis > organelle machinery > RNA polymerase activities > plastid-encoded RNA polymerase (PEP) complex > regulatory co-factor components

Genes assigned to this bin (1):
- evm.TU.AsparagusV1_Unassigned.165.V1.1
